Peroxisome - Halomonas chromatireducens
KEGG pathway hco04146
Organism: Halomonas chromatireducens (Prokaryotes > Bacteria > other Gammaproteobacteria > Halomonas)
Derived from the reference map by orthology, which does not show that the pathway is active here.
Class: Cellular Processes > Transport and catabolism

Genes:
icd_1 (LOKO_02677): Isocitrate dehydrogenase [NADP] [K00031; EC 1.1.1.42]
icd_2 (LOKO_02678): Isocitrate dehydrogenase [NADP] [K00031; EC 1.1.1.42]
LOKO_03562: Soluble hydrogenase 42 kDa subunit [K00830; EC 2.6.1.44, 2.6.1.45, 2.6.1.51]
yngG_1 (LOKO_00582): Hydroxymethylglutaryl-CoA lyase YngG [K01640; EC 4.1.3.4]
yngG_2 (LOKO_02000): Hydroxymethylglutaryl-CoA lyase YngG [K01640; EC 4.1.3.4]
lcfB_2 (LOKO_01120): Long-chain-fatty-acid--CoA ligase [K01897; EC 6.2.1.3]
fadD_2 (LOKO_02599): Long-chain-fatty-acid--CoA ligase [K01897; EC 6.2.1.3]
fadD_3 (LOKO_03639): Long-chain-fatty-acid--CoA ligase [K01897; EC 6.2.1.3]
nudC (LOKO_02122): NADH pyrophosphatase [K03426; EC 3.6.1.22]
katE (LOKO_02703): Catalase HPII [K03781; EC 1.11.1.6]
sodB_1 (LOKO_02096): Mn/Fe superoxide dismutase [K04564; EC 1.15.1.1]
sodB_2 (LOKO_03305): Fe superoxide dismutase [K04564; EC 1.15.1.1]
sodC (LOKO_00051): Superoxide dismutase [Cu-Zn] precursor [K04565; EC 1.15.1.1]
